# Protein processing in endoplasmic reticulum - Mycolicibacterium alvei
KEGG pathway malv04141
Organism: Mycolicibacterium alvei (Prokaryotes > Bacteria > Actinomycetota > Mycolicibacterium)
The steps and any description are KEGG's general ones. This genome's genes are matched to them by orthology.
Only part of this genome's gene assignments is listed here.
Class: Genetic Information Processing > Folding, sorting and degradation

## Genes
- htpG (MALV_42780): molecular chaperone HtpG [K04079]
- MALV_51540: molecular chaperone HtpG [K04079]
- hsp18 (MALV_14950): HSP20 family protein [K13993]
